Organism: Oropetium thomaeum
Source: OthomaeumCyc enzyme list, placed on PMN pathways by enzyme name (computationally predicted pathway/genome database)

Reaction steps:
1. GMP + H2O => guanosine + phosphate (EC 3.1.3.5)
   no enzyme is linked to this step in the database
2. guanosine + H2O => D-ribofuranose + guanine (EC 3.2.2.1)
   no enzyme is linked to this step in the database
3. H+ + H2O + guanine => xanthine + ammonium (EC 3.5.4.3)
   enzyme: guanine deaminase, encoded by Oropetium_20150105_24414, Oropetium_20150105_24415, Oropetium_20150105_23648
4. xanthine + NAD+ + H2O <=> urate + NADH + H+ (EC 1.17.1.4)
   enzyme: xanthine:NAD+ oxidoreductase, encoded by Oropetium_20150105_27701, Oropetium_20150105_27702, Oropetium_20150105_26518
5. H+ + H2O + guanosine => ammonium + xanthosine (EC 3.5.4.15)
   no enzyme is linked to this step in the database
   follows step 1
6. xanthosine + H2O => D-ribofuranose + xanthine (EC 3.2.2.1)
   no enzyme is linked to this step in the database
7. H+ + AMP + H2O => IMP + ammonium (EC 3.5.4.17, 3.5.4.6)
   enzyme: AMP deaminase, encoded by Oropetium_20150105_10121, Oropetium_20150105_05366
8. IMP + H2O + NAD+ <=> XMP + NADH + H+ (EC 1.1.1.205)
   enzyme: inosine 5'-monophosphate dehydrogenase, encoded by Oropetium_20150105_07762, Oropetium_20150105_04656, Oropetium_20150105_25640
9. XMP + H2O => xanthosine + phosphate (EC 3.1.3.5)
   no enzyme is linked to this step in the database
10. IMP + H2O => inosine + phosphate (EC 3.1.3.99, 3.1.3.5)
   no enzyme is linked to this step in the database
   follows step 7
11. inosine + H2O => D-ribofuranose + hypoxanthine (EC 3.2.2.2)
   enzyme: inosine nucleosidase, encoded by Oropetium_20150105_09782, Oropetium_20150105_05117
12. hypoxanthine + NAD+ + H2O => xanthine + NADH + H+ (EC 1.17.1.4)
   no enzyme is linked to this step in the database

Genes (13): Oropetium_20150105_24414, Oropetium_20150105_24415, Oropetium_20150105_23648, Oropetium_20150105_27701, Oropetium_20150105_27702, Oropetium_20150105_26518, Oropetium_20150105_10121, Oropetium_20150105_05366, Oropetium_20150105_07762, Oropetium_20150105_04656, Oropetium_20150105_25640, Oropetium_20150105_09782, Oropetium_20150105_05117

This is the pathway purine nucleotides degradation I (plants)

Identifier: PWY-5044
Synonyms: purine nucleotide catabolism (aerobic)
Pathway class: Purine Nucleotide Degradation
Sub-pathways: superpathway of guanosine nucleotides degradation (plants); adenosine nucleotides degradation I
Linked pathways: urate -> urate conversion to allantoin I
Evidence in the reference record: curator inference

Summary (from the reference record of this pathway):
In most plants, purine nucleotides are completely degraded to CO2 and ammonia via the ureides (S)-(+)-allantoin and allantoate. This degradation proceeds via the intermediates xanthine and urate. The initial step of AMP degradation is the conversion of AMP to IMP, which is converted to xanthine in two alternative routes, via xanthosine or hypoxanthine. The initial step of GMP degradation is the conversion of GMP to guanosine, which is also degraded to xanthine in two ways, via guanine or xanthosine. Studies in tea leaves and cultured Catharanthus roseus cells showed that guanosine deaminase activity was much higher than that of guanine deaminase. It indicates the degradation pathway of GMP via xanthosine is likely to be the major route. Xanthine is then converted to urate by xanthine dehydrogenase [PMID 14726515]. The product of this pathway, urate, is converted to to (S)-(+)-allantoin as described in urate degradation to allantoin I. The plant pathway is very similar to that found in mammals. However, mammals do not have the enzyme guanosine deaminase (EC 3.5.4.15) [PMID 14725335] (see purine nucleotides degradation II (aerobic)).
